Siroheme biosynthesis in Marisediminitalea aggregata

Class: Porphyrin-containing compound metabolism. Proteins placed by automatic annotation (unreviewed entries).

Sub-pathway: precorrin-2 from uroporphyrinogen III
Step 1 of 1: uroporphyrinogen-III C-methyltransferase (EC 2.1.1.107); precorrin-2 dehydrogenase (EC 1.3.1.76); sirohydrochlorin ferrochelatase (EC 4.99.1.4). Genes: cysG (SAMN05216361_4371, A0A1M5SAR1)
  uroporphyrinogen III + 2 S-adenosyl-L-methionine = precorrin-2 + 2 S-adenosyl-L-homocysteine + H(+) [RHEA:32459]
  precorrin-2 + NAD(+) = sirohydrochlorin + NADH + 2 H(+) [RHEA:15613]
  siroheme + 2 H(+) = sirohydrochlorin + Fe(2+) [RHEA:24360]

Not placed at a step:
Other members. Genes: SAMN05216361_3995 (A0A1M5R226)
